# Citrate cycle (TCA cycle) - Salinibacterium sp. dk2585
KEGG pathway sald00020
Organism: Salinibacterium sp. dk2585 (Prokaryotes > Bacteria > Actinomycetota > Salinibacterium)
Projected from a reference pathway through KEGG orthologs, so not all of it need apply to this organism.
Class: Metabolism > Carbohydrate metabolism

Citrate cycle (TCA cycle, Krebs cycle) (module M00009, complete in this genome):
1. Acetyl-CoA + Oxaloacetate <=> Citrate. Citrate + CoA <=> Acetyl-CoA + H2O + Oxaloacetate (R00351, EC 2.3.3.1, 2.3.3.5). Catalysed by citrate synthase: FVA74_10110; 2-methylcitrate synthase: FVA74_10715.
2. Citrate <=> Isocitrate. Citrate <=> cis-Aconitate + H2O (R01325, EC 4.2.1.3). Catalysed by aconitate hydratase A / 2-methylisocitrate dehydratase: FVA74_06780. Then: Isocitrate <=> cis-Aconitate + H2O (R01900, EC 4.2.1.3). Catalysed by aconitate hydratase A / 2-methylisocitrate dehydratase: FVA74_06780. Alternatively: Citrate <=> Isocitrate (R01324, EC 4.2.1.3). Catalysed by aconitate hydratase A / 2-methylisocitrate dehydratase: FVA74_06780.
3. Isocitrate => 2-Oxoglutarate. Isocitrate + NADP+ <=> Oxalosuccinate + NADPH + H+ (R01899, EC 1.1.1.42). Catalysed by isocitrate dehydrogenase: FVA74_12185. Then: Oxalosuccinate <=> 2-Oxoglutarate + CO2 (R00268, EC 1.1.1.42). Catalysed by isocitrate dehydrogenase: FVA74_12185. Alternatively: Isocitrate + NADP+ <=> 2-Oxoglutarate + CO2 + NADPH + H+ (R00267, EC 1.1.1.42). Catalysed by isocitrate dehydrogenase: FVA74_12185.
4. 2-Oxoglutarate + Enzyme N6-(lipoyl)lysine => [Dihydrolipoyllysine-residue succinyltransferase] S-succinyldihydrolipoyllysine. 2-Oxoglutarate + Thiamin diphosphate <=> 3-Carboxy-1-hydroxypropyl-ThPP + CO2 (R00621, EC 1.2.4.2). Catalysed by multifunctional 2-oxoglutarate metabolism enzyme: FVA74_09635. Then: 3-Carboxy-1-hydroxypropyl-ThPP + Enzyme N6-(lipoyl)lysine <=> [Dihydrolipoyllysine-residue succinyltransferase] S-succinyldihydrolipoyllysine + Thiamin diphosphate (R03316, EC 1.2.4.2). Catalysed by multifunctional 2-oxoglutarate metabolism enzyme: FVA74_09635. Alternatively: 2-Oxoglutarate + Enzyme N6-(lipoyl)lysine <=> [Dihydrolipoyllysine-residue succinyltransferase] S-succinyldihydrolipoyllysine + CO2 (R01700, EC 1.2.4.2). Catalysed by multifunctional 2-oxoglutarate metabolism enzyme: FVA74_09635.
5. [Dihydrolipoyllysine-residue succinyltransferase] S-succinyldihydrolipoyllysine <=> Succinyl-CoA + Enzyme N6-(dihydrolipoyl)lysine. Succinyl-CoA + Enzyme N6-(dihydrolipoyl)lysine <=> CoA + [Dihydrolipoyllysine-residue succinyltransferase] S-succinyldihydrolipoyllysine (R02570, EC 2.3.1.61). Catalysed by multifunctional 2-oxoglutarate metabolism enzyme: FVA74_09635.
6. Enzyme N6-(dihydrolipoyl)lysine <=> Enzyme N6-(lipoyl)lysine. Enzyme N6-(dihydrolipoyl)lysine + NAD+ <=> Enzyme N6-(lipoyl)lysine + NADH + H+ (R07618, EC 1.8.1.4). Catalysed by dihydrolipoyl dehydrogenase: lpdA (FVA74_06875).
7. Succinyl-CoA <=> Succinate. ATP + Succinate + CoA <=> ADP + Orthophosphate + Succinyl-CoA (R00405, EC 6.2.1.5). Catalysed by succinyl-CoA synthetase alpha subunit: sucD (FVA74_12330); succinyl-CoA synthetase beta subunit: sucC (FVA74_12335).
8. Succinate <=> Fumarate. Quinone + Succinate <=> Hydroquinone + Fumarate (R02164, EC 1.3.5.1). Catalysed by succinate dehydrogenase flavoprotein subunit: FVA74_03795; succinate dehydrogenase iron-sulfur subunit: FVA74_03790; succinate dehydrogenase cytochrome b subunit: sdhC (FVA74_03805); succinate dehydrogenase membrane anchor subunit: FVA74_03800.
9. Fumarate <=> (S)-Malate. (S)-Malate <=> Fumarate + H2O (R01082, EC 4.2.1.2). Catalysed by fumarate hydratase, class II: FVA74_10360.
10. (S)-Malate => Oxaloacetate. (S)-Malate + Quinone <=> Oxaloacetate + Hydroquinone (R00361, EC 1.1.5.4). Catalysed by malate dehydrogenase (quinone): FVA74_03400.

Pyruvate oxidation, pyruvate => acetyl-CoA (module M00307, complete in this genome):
1. Pyruvate + Thiamin diphosphate => 2-(alpha-Hydroxyethyl)thiamine diphosphate. Pyruvate + Thiamin diphosphate <=> 2-(alpha-Hydroxyethyl)thiamine diphosphate + CO2 (R00014, EC 1.2.4.1). Catalysed by pyruvate dehydrogenase E1 component: aceE (FVA74_07035).
2. 2-(alpha-Hydroxyethyl)thiamine diphosphate + Enzyme N6-(lipoyl)lysine <=> [Dihydrolipoyllysine-residue acetyltransferase] S-acetyldihydrolipoyllysine + Thiamin diphosphate (R03270, EC 1.2.4.1). Catalysed by pyruvate dehydrogenase E1 component: aceE.
3. [Dihydrolipoyllysine-residue acetyltransferase] S-acetyldihydrolipoyllysine <=> Acetyl-CoA + Enzyme N6-(dihydrolipoyl)lysine. Acetyl-CoA + Enzyme N6-(dihydrolipoyl)lysine <=> CoA + [Dihydrolipoyllysine-residue acetyltransferase] S-acetyldihydrolipoyllysine (R02569, EC 2.3.1.12). Catalysed by pyruvate dehydrogenase E2 component (dihydrolipoyllysine-residue acetyltransferase): sucB (FVA74_06880).
  Alternative to steps 1-3: Pyruvate => Acetyl-CoA. Pyruvate + CoA + NAD+ <=> Acetyl-CoA + CO2 + NADH + H+ (R00209, EC 1.2.1.104). Catalysed by pyruvate dehydrogenase E1 component: aceE; dihydrolipoyl dehydrogenase: lpdA; pyruvate dehydrogenase E2 component (dihydrolipoyllysine-residue acetyltransferase): sucB.
4. Enzyme N6-(dihydrolipoyl)lysine <=> Enzyme N6-(lipoyl)lysine. Reaction R07618 (lpdA), as in step 6 of module M00009.

Further reactions:
  Oxaloacetate => Phosphoenolpyruvate. GTP + Oxaloacetate <=> GDP + Phosphoenolpyruvate + CO2 (R00431, EC 4.1.1.32). Catalysed by phosphoenolpyruvate carboxykinase (GTP): FVA74_09470.
  Oxaloacetate => Phosphoenolpyruvate. ITP + Oxaloacetate <=> IDP + Phosphoenolpyruvate + CO2 (R00726, EC 4.1.1.32). Catalysed by phosphoenolpyruvate carboxykinase (GTP): FVA74_09470.
  Pyruvate => Oxaloacetate. ATP + Pyruvate + HCO3- <=> ADP + Orthophosphate + Oxaloacetate (R00344, EC 6.4.1.1). Catalysed by pyruvate carboxylase: FVA74_05565.

Modules complete in this genome:
  Citrate cycle, first carbon oxidation, oxaloacetate => 2-oxoglutarate (M00010)
  Citrate cycle, second carbon oxidation, 2-oxoglutarate => oxaloacetate (M00011)
  Gluconeogenesis, oxaloacetate => fructose-6P (M00003)
  Citrate cycle (TCA cycle, Krebs cycle) (M00009)
  Pyruvate oxidation, pyruvate => acetyl-CoA (M00307)
  Methylcitrate cycle (M00982)
